A KEGG organism pathway
Organism: Komagataeibacter europaeus (Prokaryotes > Bacteria > Alphaproteobacteria > Komagataeibacter)
Derived from the reference map by orthology, which does not show that the pathway is active here.
Only part of this genome's gene assignments is listed here.

## Genes
  S101446_01925: Protein translocase subunit SecA [K03070; EC 7.4.2.8]
  S101446_02972: Protein-export protein SecB [K03071]
  S101446_01997: hypothetical protein [K03073]
  S101446_01159: hypothetical protein [K03075]
  S101446_01504: Protein translocase subunit SecY [K03076]
  S101446_01381: Signal recognition particle protein [K03106; EC 3.6.5.4]
  S101446_02793: Signal recognition particle receptor FtsY [K03110]
  S101446_02895: Immunogenic membrane protein YajC [K03210]
  S101446_02926: Membrane protein insertase YidC [K03217]
  S101446_02511: Alpha-hemolysin translocation ATP-binding protein HlyB [K11004]

Name of this pathway: Bacterial secretion system - Komagataeibacter europaeus
KEGG pathway keu03070
Class: Environmental Information Processing > Membrane transport

Gram-negative bacteria secrete a wide range of proteins whose functions include biogenesis of organelles, such as pilli and flagella, nutrient acquisition, virulence, and efflux of drugs and other toxins. Six distinct secretion systems have been shown to mediate protein export through the inner and outer membranes of Gram-negative bacteria. These pathways are highly conserved throughout the Gram-negative bacterial species. In Gram-positive bacteria, secreted proteins are commonly translocated across the single membrane by the Sec pathway or the two-arginine (Tat) pathway.
